# Selenocompound metabolism - Kushneria marisflavi
KEGG pathway kma00450
Organism: Kushneria marisflavi (Prokaryotes > Bacteria > other Gammaproteobacteria > Kushneria)
Projected from a reference pathway through KEGG orthologs, so not all of it need apply to this organism.
Class: Metabolism > Metabolism of other amino acids

## Reactions
L-Selenocysteine => L-Alanine + Hydrogen selenide. L-Selenocysteine + Reduced acceptor <=> Hydrogen selenide + L-Alanine + Acceptor (R03599, EC 4.4.1.16). Catalysed by cysteine desulfurase / selenocysteine lyase: B9H00_14235.
Hydrogen selenide => Selenophosphoric acid. ATP + Hydrogen selenide + H2O <=> AMP + Selenophosphoric acid + Orthophosphate (R03595, EC 2.7.9.3). Catalysed by selenide, water dikinase: B9H00_10970.
L-Seryl-tRNA(Sec) + Selenophosphoric acid => L-Selenocysteinyl-tRNA(Sec). L-Seryl-tRNA(Sec) + Selenophosphoric acid <=> L-Selenocysteinyl-tRNA(Sec) + Orthophosphate (R08219, EC 2.9.1.1). Catalysed by L-seryl-tRNA(Ser) seleniumtransferase: B9H00_10870.
Selenate => Adenylyl selenate. ATP + Selenate <=> Diphosphate + Adenylyl selenate (R04929, EC 2.7.7.4). Catalysed by sulfate adenylyltransferase subunit 1: B9H00_13980; sulfate adenylyltransferase subunit 2: B9H00_13975.
L-Selenocystathionine => Selenohomocysteine. L-Selenocystathionine + H2O <=> Selenohomocysteine + Ammonia + Pyruvate (R04941, EC 4.4.1.13). Catalysed by cysteine-S-conjugate beta-lyase: B9H00_12005.
Selenohomocysteine => L-Selenomethionine. Selenohomocysteine + 5-Methyltetrahydropteroyltri-L-glutamate <=> L-Selenomethionine + Tetrahydropteroyltri-L-glutamate (R09365, EC 2.1.1.13, 2.1.1.14). Catalysed by 5-methyltetrahydrofolate--homocysteine methyltransferase: B9H00_00300; 5-methyltetrahydropteroyltriglutamate--homocysteine methyltransferase: B9H00_06785, B9H00_09025.
L-Selenomethionine => Selenomethionyl-tRNA(Met). ATP + L-Selenomethionine + tRNA(Met) <=> AMP + Diphosphate + Selenomethionyl-tRNA(Met) (R04773, EC 6.1.1.10). Catalysed by methionyl-tRNA synthetase: metG (B9H00_04150).
Selenite => Hydrogen selenide. Hydrogen selenide + 3 NADP+ + 3 H2O <=> Selenite + 3 NADPH + 5 H+ (R03596, EC 1.8.1.9). Catalysed by thioredoxin reductase (NADPH): B9H00_12400.
Methylselenic acid => Methaneselenol. 2 NADPH + 2 H+ + Methylselenic acid <=> 2 NADP+ + 2 H2O + Methaneselenol (R09372, EC 1.8.1.9). Catalysed by thioredoxin reductase (NADPH): B9H00_12400.
